FAD biosynthesis in Altererythrobacter lutimaris

Class: Cofactor biosynthesis. Proteins placed by automatic annotation (unreviewed entries).

Sub-pathway: FAD from FMN
Step 1 of 1: FAD synthase (EC 2.7.7.2); riboflavin kinase (EC 2.7.1.26). Genes: HUO12_11250 (A0A850H8I4)
  FMN + ATP + H(+) = FAD + diphosphate [RHEA:17237]
  riboflavin + ATP = FMN + ADP + H(+) [RHEA:14357]
